Caffeine metabolism - Frieseomelitta varia
KEGG pathway fvi00232
Organism: Frieseomelitta varia (Eukaryotes > Animals > Insects > Hymenoptera)
Projected from a reference pathway through KEGG orthologs, so not all of it need apply to this organism.
Class: Metabolism > Biosynthesis of other secondary metabolites

Reactions
* 1-Methylxanthine => 1-Methyluric acid. 1-Methylxanthine + H2O + Oxygen <=> 1-Methyluric acid + Hydrogen peroxide (R07942, EC 1.17.3.2). Catalysed by xanthine dehydrogenase/oxidase: ry (122538466), 122535506.
* 1,7-Dimethylxanthine => 1,7-Dimethyluric acid. 1,7-Dimethylxanthine + Oxygen + H2O <=> 1,7-Dimethyluric acid + Hydrogen peroxide (R07977, EC 1.17.3.2). Catalysed by xanthine dehydrogenase/oxidase: ry, 122535506.
* Theobromine => 3,7-Dimethyluric acid. Theobromine + H2O + Oxygen <=> 3,7-Dimethyluric acid + Hydrogen peroxide (R07978, EC 1.17.3.2). Catalysed by xanthine dehydrogenase/oxidase: ry, 122535506.
* 7-Methylxanthine => 7-Methyluric acid. 7-Methylxanthine + Oxygen + H2O <=> 7-Methyluric acid + Hydrogen peroxide (R07979, EC 1.17.3.2). Catalysed by xanthine dehydrogenase/oxidase: ry, 122535506.
